Glycine biosynthesis in Thiogranum longum

Class: Amino-acid biosynthesis. Proteins placed by automatic annotation (unreviewed entries).

Sub-pathway: glycine from L-serine
Step 1 of 1: glycine hydroxymethyltransferase (EC 2.1.2.1). Genes: glyA (DFR30_0657, A0A4R1H6N9)
  (6R)-5,10-methylene-5,6,7,8-tetrahydrofolate + glycine + H2O = (6S)-5,6,7,8-tetrahydrofolate + L-serine [RHEA:15481]
